Vang11g08030 targets
Vigna angularis, PlantRegMap

Method: promoter scan with the factor's binding motif, no further support

Genes with the motif in their promoter (113):
Vang0010ss00180 Vang0010ss00760 Vang0010ss02270 Vang0017s00170 Vang0021ss00360 Vang0021ss01980 Vang0022ss02960 Vang0027ss00700 Vang0030ss00200 Vang0041ss00840 Vang0057ss01270 Vang0057ss01380 Vang0057ss02140 Vang0066ss00050 Vang0069ss01020 Vang0069ss01150 Vang0069ss01680 Vang0071ss00080 Vang0137s00280 Vang0155s00250 Vang0156s00290 Vang0164s00260 Vang0182s00730 Vang01g01270 Vang01g01430
Vang01g03530 Vang01g04000 Vang01g05830 Vang01g06200 Vang01g08290 Vang01g09210 Vang01g14770 Vang01g15030 Vang01g15420 Vang01g16680 Vang01g17130 Vang0205s00260 Vang0259s00130 Vang0276s00130 Vang02g00200 Vang02g01100 Vang02g06560 Vang02g07590 Vang02g08090 Vang02g09280 Vang02g09560 Vang02g12210 Vang0322s00140 Vang0337s00180 Vang0345s00170
Vang0361s00040 Vang03g01170 Vang03g02340 Vang03g03280 Vang03g05990 Vang03g09360 Vang03g12060 Vang03g13810 Vang03g17270 Vang0438s00010 Vang0450s00080 Vang0465s00040 Vang04g00290 Vang04g00460 Vang04g03780 Vang04g06890 Vang04g10590 Vang04g12380 Vang04g12770 Vang04g17080 Vang05g00560 Vang05g06500 Vang05g10700 Vang0699s00060 Vang06g03320
Vang06g03760 Vang06g03830 Vang06g06650 Vang06g16290 Vang06g19920 Vang06g21630 Vang06g23600 Vang06g25210 Vang0746s00040 Vang07g01400 Vang07g01430 Vang07g01930 Vang07g03570 Vang07g05140 Vang07g05830 Vang0867s00020 Vang08g00330 Vang08g01040 Vang08g03140 Vang08g04790 Vang09g02960 Vang09g03780 Vang09g08030 Vang10g01300 Vang11g00470
Vang11g01280 Vang11g04350 Vang11g06410 Vang11g07520 Vang11g07980 Vang11g09940 Vang11g10150 Vang11g13140 Vang11g15280 Vang11g15420 Vang11g15960 Vang11g18570 Vang11g18750
